Glutathione metabolism in Sphingomonas melonis

Class: Sulfur metabolism. Proteins placed by automatic annotation (unreviewed entries).

Member: glutathione gamma-glutamate hydrolase (EC 3.4.19.13); gamma-glutamyltransferase (EC 2.3.2.2). Genes: HD841_002331 (A0A7Y9FNI3)
  glutathione + H2O = L-cysteinylglycine + L-glutamate [RHEA:28807]
  an N-terminal (5-L-glutamyl)-[peptide] + an alpha-amino acid = 5-L-glutamyl amino acid + an N-terminal L-alpha-aminoacyl-[peptide] [RHEA:23904]
  an S-substituted glutathione + H2O = an S-substituted L-cysteinylglycine + L-glutamate [RHEA:59468]
